Pathway: O-Antigen nucleotide sugar biosynthesis - Candidatus Pseudomonas adelgestsugas
KEGG pathway pade00541
Organism: Candidatus Pseudomonas adelgestsugas (Prokaryotes > Bacteria > other Gammaproteobacteria > Pseudomonas)
Projected from a reference pathway through KEGG orthologs, so not all of it need apply to this organism.
Class: Metabolism > Glycan biosynthesis and metabolism

ADP-LDmanHep biosynthesis, sedoheptulose-7P => ADP-LDmanHep (module M00064, partly present)
1) Sedoheptulose 7-phosphate <=> D-glycero-beta-D-manno-Heptose 7-phosphate (R05645, EC 5.3.1.28). Catalysed by D-sedoheptulose 7-phosphate isomerase: gmhA (C3B55_00588).
2) D-glycero-beta-D-manno-Heptose 7-phosphate => D-glycero-beta-D-manno-Heptose 1,7-bisphosphate. ATP + D-glycero-beta-D-manno-Heptose 7-phosphate <=> ADP + D-glycero-beta-D-manno-Heptose 1,7-bisphosphate (R05646, EC 2.7.1.167). Catalysed by D-beta-D-heptose 7-phosphate kinase / D-beta-D-heptose 1-phosphate adenosyltransferase: hldE (C3B55_00211).
3) D-glycero-beta-D-manno-Heptose 1,7-bisphosphate => D-glycero-beta-D-manno-Heptose 1-phosphate. D-glycero-beta-D-manno-Heptose 1,7-bisphosphate + H2O <=> D-glycero-beta-D-manno-Heptose 1-phosphate + Orthophosphate (R05647, EC 3.1.3.82). Catalysed by D-glycero-D-manno-heptose 1,7-bisphosphate phosphatase: C3B55_01014.
4) D-glycero-beta-D-manno-Heptose 1-phosphate => ADP-D-glycero-beta-D-manno-heptose. ATP + D-glycero-beta-D-manno-Heptose 1-phosphate <=> Diphosphate + ADP-D-glycero-beta-D-manno-heptose (R05644, EC 2.7.7.70). Catalysed by D-beta-D-heptose 7-phosphate kinase / D-beta-D-heptose 1-phosphate adenosyltransferase: hldE.
5) ADP-D-glycero-beta-D-manno-heptose => ADP-L-glycero-beta-D-manno-heptose. Reaction R05176. No gene is listed for this step.

CMP-KDO biosynthesis, ribulose-5P => CMP-KDO (module M00063, partly present)
1) D-Ribulose 5-phosphate <=> D-Arabinose 5-phosphate. D-Arabinose 5-phosphate <=> D-Ribulose 5-phosphate (R01530, EC 5.3.1.13). Catalysed by arabinose-5-phosphate isomerase: kdsD (C3B55_00521).
2) D-Arabinose 5-phosphate => 3-Deoxy-D-manno-octulosonate 8-phosphate. 3-Deoxy-D-manno-octulosonate 8-phosphate + Orthophosphate <=> Phosphoenolpyruvate + D-Arabinose 5-phosphate + H2O (R03254, EC 2.5.1.55). Catalysed by 2-dehydro-3-deoxyphosphooctonate aldolase (KDO 8-P synthase): kdsA (C3B55_00753).
3) 3-Deoxy-D-manno-octulosonate 8-phosphate => 3-Deoxy-D-manno-octulosonate. Reaction R03350. No gene is listed for this step.
4) 3-Deoxy-D-manno-octulosonate => CMP-3-deoxy-D-manno-octulosonate. CTP + 3-Deoxy-D-manno-octulosonate <=> Diphosphate + CMP-3-deoxy-D-manno-octulosonate (R03351, EC 2.7.7.38). Catalysed by 3-deoxy-manno-octulosonate cytidylyltransferase (CMP-KDO synthetase): kdsB (C3B55_00467).

dTDP-L-Rha biosynthesis, Glc-1P => dTDP-L-Rha (module M00793, partly present)
1) D-Glucose 1-phosphate => dTDP-glucose. dTTP + D-Glucose 1-phosphate <=> Diphosphate + dTDP-glucose (R02328, EC 2.7.7.24). Catalysed by glucose-1-phosphate thymidylyltransferase: rmlA1 (C3B55_00841).
2) dTDP-glucose => dTDP-4-oxo-6-deoxy-D-glucose. dTDP-glucose <=> dTDP-4-oxo-6-deoxy-D-glucose + H2O (R06513, EC 4.2.1.46). Catalysed by dTDP-glucose 4,6-dehydratase: rffG (C3B55_00152).
3) dTDP-4-oxo-6-deoxy-D-glucose => dTDP-4-dehydro-beta-L-rhamnose. Reaction R06514. No gene is listed for this step.
4) dTDP-4-dehydro-beta-L-rhamnose => dTDP-L-rhamnose. dTDP-L-rhamnose + NADP+ <=> dTDP-4-dehydro-beta-L-rhamnose + NADPH + H+ (R02777, EC 1.1.1.133). Catalysed by dTDP-4-dehydrorhamnose reductase: rfbD (C3B55_00853).

GDP-DDmanHep biosynthesis, sedoheptulose-7P => GDP-DDmanHep (module M01028, partly present)
1) Sedoheptulose 7-phosphate <=> D-glycero-alpha-D-manno-Heptose 7-phosphate (R09769, EC 5.3.1.28). Catalysed by D-sedoheptulose 7-phosphate isomerase: gmhA.
2) D-glycero-alpha-D-manno-Heptose 7-phosphate => D-glycero-alpha-D-manno-Heptose 1,7-bisphosphate. Reaction R09770. No gene is listed for this step.
3) D-glycero-alpha-D-manno-Heptose 1,7-bisphosphate => D-glycero-alpha-D-manno-Heptose 1-phosphate. D-glycero-alpha-D-manno-Heptose 1,7-bisphosphate + H2O <=> D-glycero-alpha-D-manno-Heptose 1-phosphate + Orthophosphate (R09771, EC 3.1.3.83). Catalysed by D-glycero-D-manno-heptose 1,7-bisphosphate phosphatase: C3B55_01014.
4) D-glycero-alpha-D-manno-Heptose 1-phosphate => GDP-D-glycero-alpha-D-manno-heptose. Reaction R09772. No gene is listed for this step.

Further reactions
  UDP-N-acetyl-alpha-D-glucosamine => UDP-2-acetamido-4-dehydro-2,6-dideoxyglucose. UDP-N-acetyl-alpha-D-glucosamine <=> UDP-2-acetamido-4-dehydro-2,6-dideoxyglucose + H2O (R10266, EC 4.2.1.135). Catalysed by UDP-N-acetylglucosamine 4,6-dehydratase: pglF (C3B55_00685).
  GDP-4-amino-4,6-dideoxy-alpha-D-mannose => GDP-4-acetamido-4,6-dideoxy-alpha-D-mannose. Acetyl-CoA + GDP-4-amino-4,6-dideoxy-alpha-D-mannose <=> CoA + GDP-4-acetamido-4,6-dideoxy-alpha-D-mannose (R10514, EC 2.3.1.227). Catalysed by GDP-perosamine N-acetyltransferase: epsM (C3B55_00850).
  D-Glucose 1-phosphate <=> UDP-glucose. UTP + D-Glucose 1-phosphate <=> Diphosphate + UDP-glucose (R00289, EC 2.7.7.9). Catalysed by UTP--glucose-1-phosphate uridylyltransferase: gtaB (C3B55_00477).
  N-Acetyl-alpha-D-glucosamine 1-phosphate => UDP-N-acetyl-alpha-D-glucosamine. UTP + N-Acetyl-alpha-D-glucosamine 1-phosphate <=> Diphosphate + UDP-N-acetyl-alpha-D-glucosamine (R00416, EC 2.7.7.23). Catalysed by bifunctional UDP-N-acetylglucosamine pyrophosphorylase / glucosamine-1-phosphate N-acetyltransferase: glmU (C3B55_00013).

Modules complete in this genome
  UDP-QuiNAc biosynthesis, UDP-GlcNAc => UDP-QuiNAc (M01009)
